MapMan bin: Multi-process regulation > SnRK1 metabolic regulator system
Species: Ostreococcus lucimarinus
Database: MapMan bin assignment (Mercator4 X4, Ensembl Plants 39)
Identifier: 27.3
Parent bin: Multi-process regulation
Child terms with annotated genes: Multi-process regulation > SnRK1 metabolic regulator system > SnRK1 kinase complex (3)

Multi-process regulation > SnRK1 metabolic regulator system > SnRK1 kinase complex (3):
- OSTLU_19706 (predicted protein)
- OSTLU_33884 (predicted protein)
- OSTLU_12650 (hypothetical protein)
